LPS core biosynthesis in Dichotomicrobium thermohalophilum

Class: Bacterial outer membrane biogenesis. Proteins placed by automatic annotation (unreviewed entries).

Member: lipid IVA 3-deoxy-D-manno-octulosonic acid transferase (EC 2.4.99.12). Genes: BXY53_2466 (A0A397PEK5)
  lipid IVA (E. coli) + CMP-3-deoxy-beta-D-manno-octulosonate = alpha-Kdo-(2->6)-lipid IVA (E. coli) + CMP + H(+) [RHEA:28066]
